Pathway: TGF-beta signaling pathway - Siniperca chuatsi (mandarin fish)
KEGG pathway schu04350
Organism: Siniperca chuatsi (mandarin fish) (Eukaryotes > Animals > Fishes > other Teleostei)
Genes are placed on KEGG's reference pathway by orthology. The organism may not use every step.
Class: Environmental Information Processing > Signal transduction

The transforming growth factor-beta (TGF-beta) family members, which include TGF-betas, activins and bone morphogenetic proteins (BMPs), are structurally related secreted cytokines found in species ranging from worms and insects to mammals. A wide spectrum of cellular functions such as proliferation, apoptosis, differentiation and migration are regulated by TGF-beta family members. TGF-beta family member binds to the Type II receptor and recruits Type I, whereby Type II receptor phosphorylates and activates Type I. The Type I receptor, in turn, phosphorylates receptor-activated Smads ( R-Smads: Smad1, Smad2, Smad3, Smad5, and Smad8). Once phosphorylated, R-Smads associate with the co-mediator Smad, Smad4, and the heteromeric complex then translocates into the nucleus. In the nucleus, Smad complexes activate specific genes through cooperative interactions with other DNA-binding and coactivator (or co-repressor) proteins.

Interactions and regulation (reference wiring, genes placed by orthology)
- Key: -> activation, -| inhibition, => induced expression, =| repressed expression, --- binding, -+- dissociation, ..> indirect effect, -/- lost interaction, ... state change.
- bmp2b group (bmp2b, bmp16, admp, bmp4, bmp6, 122867609 [BMP2]) -> bmpr1ba group (bmpr1ba, bmpr1bb, acvr1l, 122884884 [BMPR1A], 122885597 [ACVR1])
- bmpr1ba group -> smad1/smad5/smad9 (phosphorylation)
- bmpr1ba group --- acvr2aa group (acvr2aa, 122872292 [BMPR2], 122885291 [BMPR2], 122872371 [ACVR2A]); the complex of hjv + neo1a
- inhbb/122872036 [INHBB]/122865460 [INHBB] -> bmpr1ba group
- the complex of smad4a/122876696 [SMAD4]/122863799 [SMAD4] + smad1/smad5/smad9 => hamp/122881038 [HAMP]/122881039 [HAMP]
- the complex of Fe3+ + tfa -> tfr1a/tfr1b
- tfr1a/tfr1b -> tfr2
- tfr2 --- hjv
- Fe3+ --- tfa
- neo1a --- hjv
- rgmd/rgma/rgmb --- bmpr1ba group
- smad1/smad5/smad9 -> smad4a/122876696 [SMAD4]/122863799 [SMAD4]
- grem1a/grem2a/grem1b -| bmp16 group (bmp2b, bmp16, admp, bmp4, bmp5, bmp6, bmp7b, bmp8a, gdf5, gdf6a, gdf6b, amh, 122867609 [BMP2], 122888888 [BMP7])
- bmp16 group -> 122872292 [BMPR2]/122885291 [BMPR2]
- nbl1 -| bmp16 group
- chrd -| bmp16 group
- admp group (bmp2b, bmp16, admp, bmp4, 122867609 [BMP2]) -> bmpr1ba group
- nog3/nog2/122869089 [NOG] -| bmp16 group
- bambia -| bmpr1ba group
- the complex of smad4a/122876696 [SMAD4]/122863799 [SMAD4] + smad1/smad5/smad9 => id1 group (id1, id2a, id3, id4, 122862680 [ID2])
- mapk1 -| smad1/smad5/smad9; smad3a/smad3b/122877070 [SMAD2]
- smad3a/smad3b/122877070 [SMAD2] -> smad4a/122876696 [SMAD4]/122863799 [SMAD4]
- thbs1b/122861455 [THBS1] -| ltbp1
- ltbp1 -| tgfb1a group (tgfb1a, tgfb5, tgfb2, tgfb3, 122863261 [TGFB3])
- tgfb1a group -> tgfbr2l/tgfbr2b/122864473 [TGFBR2]
- tgfbr2l/tgfbr2b/122864473 [TGFBR2] -> rhoab group (rhoab, rhoaa, 122882438 [RHOA], 122882439 [RHOA], 122884474 [RHOA], 122884762 [RHOA]); ppp2r1bb group (ppp2r1bb, ppp2cab, 122876785 [PPP2C], 122879960 [PPP2C])
- ppp2r1bb group -> rps6kb1a/rps6kb1b/122873242 [RPS6KB] (dephosphorylation)
- rhoab group -> rock1
- dcn -| tgfb1a group
- tnfa -> smad6b/smad7/122863684 [SMAD6] (indirect effect)
- smad6b/smad7/122863684 [SMAD6] -| smad3a/smad3b/122877070 [SMAD2]; smad1/smad5/smad9
- smad6b/smad7/122863684 [SMAD6] --- smurf2/122873896 [SMURF]
- smurf2/122873896 [SMURF] -| the complex of tgfbr2l/tgfbr2b/122864473 [TGFBR2] + tgfbr1b
- bambia -| tgfbr1b
- tgfbr1b -> smad3a/smad3b/122877070 [SMAD2] (phosphorylation)
- zfyve9b/zfyve16/zfyve9a -+- smad3a/smad3b/122877070 [SMAD2]
- the complex of smad4a/122876696 [SMAD4]/122863799 [SMAD4] + smad3a/smad3b/122877070 [SMAD2] -> the complex of 122885407 [TFDP1] + e2f5/e2f4/122879475 [E2F4_5] + rbl1/122880440 [RBL1]
- the complex of 122885407 [TFDP1] + e2f5/e2f4/122879475 [E2F4_5] + rbl1/122880440 [RBL1] =| myca/122886971 [MYC]
- myca/122886971 [MYC] -| cdkn2
- the complex of skp1 + 122866431 [CUL1] + rbx1 -| smad3a/smad3b/122877070 [SMAD2]
- skib/skia --- the complex of ncor1 + skila + 122862440 [HDAC1_2]/122862912 [HDAC1_2]/122865060 [HDAC1_2] + sin3aa/122874799 [SIN3A]
- the complex of skib/skia + ncor1 + skila + 122862440 [HDAC1_2]/122862912 [HDAC1_2]/122865060 [HDAC1_2] + sin3aa/122874799 [SIN3A] -| smad4a/122876696 [SMAD4]/122863799 [SMAD4]
- fmodb/fmoda -| tgfb1a group
- emp3a/122883790 [EMP3] --- tgfbr2l/tgfbr2b/122864473 [TGFBR2]
- lrrc32/nrros/122880493 [LRRC32] -> tgfb1a group (binding/association)
- tgif1 -| smad3a/smad3b/122877070 [SMAD2]
- the complex of sp1 + ep300b group (ep300b, crebbpa, ep300a, 122868808 [EP300]) => cdkn2
- fsta -| inhbaa group (inhbaa, inhbab, inhbb, 122872036 [INHBB], 122865460 [INHBB])
- inhbaa group -> acvr2ba group (acvr2aa, acvr2ba, 122872371 [ACVR2A], 122887024 [ACVR2B])
- inhbaa group -| tgfb1a group; spaw/ndr2/122865455 [NODAL]
- spaw/ndr2/122865455 [NODAL] -> acvr2ba group
- lft1 -| tgfb1a group; spaw/ndr2/122865455 [NODAL]
- bambia -| acvr1l group (acvr1l, acvr1ba, 122885597 [ACVR1], 122867069 [ACVR1B])
- acvr1l group -> smad3a/smad3b/122877070 [SMAD2] (phosphorylation)
- acvr1ba/122867069 [ACVR1B]/122885598 [ACVR1C] -> smad3a/smad3b/122877070 [SMAD2] (phosphorylation)
- the complex of smad4a/122876696 [SMAD4]/122863799 [SMAD4] + smad3a/smad3b/122877070 [SMAD2] => pitx2

Genes
- chrd (122879217): chordin [K04657]
- 122869089: noggin-like [K04658]
- nog3 (122867558): noggin-3 [K04658]
- nog2 (122867893): noggin-2 [K04658]
- nbl1 (122884477): neuroblastoma suppressor of tumorigenicity 1 [K19558]
- grem1a (122863133): gremlin-1a [K23318]
- grem2a (122884369): gremlin-2 [K23318]
- grem1b (122861788): gremlin-1 [K23318]
- thbs1b (122863142): thrombospondin-1 [K16857]
- 122861455: thrombospondin-1-like [K16857]
- dcn (122871534): decorin [K04660]
- fmodb (122883347): fibromodulin [K08121]
- fmoda (122867692): fibromodulin a [K08121]
- lft1 (122863682): lefty1 [K04668]
- fsta (122876558): follistatin-A isoform X1 [K04661]
- bmp2b (122863602): bone morphogenetic protein 2b [K21283]
- bmp16 (122879642): bone morphogenetic protein 16 [K21283]
- 122867609: bone morphogenetic protein 2-like [K21283]
- admp (122887446): anti-dorsalizing morphogenic protein [K21283]
- bmp4 (122861887): bone morphogenetic protein 4 [K04662]
- bmp6 (122866928): bone morphogenetic protein 6 [K16620]
- 122872036: inhibin beta B chain-like [K22687]
- 122865460: inhibin beta B chain [K22687]
- inhbb (122885489): inhibin beta B chain [K22687]
- tfa (122886652): transferrin-a [K14736]
- bmp5 (122884621): bone morphogenetic protein 5 [K04663]
- 122888888: bone morphogenetic protein 7-like [K16621]
- bmp7b (122883595): bone morphogenetic protein 7b [K16621]
- bmp8a (122864445): bone morphogenetic protein 8A [K16622]
- gdf5 (122869726): growth/differentiation factor 5 [K04664]
- gdf6a (122881911): growth/differentiation factor 6-A [K20012]
- gdf6b (122864785): growth/differentiation factor 6-B [K20012]
- amh (122877619): muellerian-inhibiting factor [K04665]
- tnfa (122864206): tumor necrosis factor a (TNF superfamily, member 2) [K03156]
- 122865443: thrombospondin type-1 domain-containing protein 4-like isoform X1 [K23377]
- adamtsl7 (122873275): thrombospondin type-1 domain-containing protein 4 isoform X1 [K23377]
- fbn1 (122873599): fibrillin-1 [K06825]
- ltbp1 (122884778): latent-transforming growth factor beta-binding protein 1 isoform X1 [K19559]
- tgfb1a (122879501): transforming growth factor, beta 1a [K13375]
- tgfb5 (122880230): transforming growth factor beta-2 proprotein [K13376]
- tgfb2 (122880976): transforming growth factor beta-2 proprotein [K13376]
- 122863261: transforming growth factor beta-3 [K13377]
- tgfb3 (122861438): transforming growth factor beta-3 proprotein [K13377]
- inhbaa (122866481): inhibin subunit beta Aa [K04667]
- inhbab (122887203): inhibin subunit beta Ab [K04667]
- spaw (122876588): southpaw [K04666]
- 122865455: nodal homolog 2-A-like [K04666]
- ndr2 (122867367): nodal-related 2 [K04666]
- 122884884: bone morphogenetic protein receptor type-1A-like isoform X1 [K04673; EC 2.7.11.30]
- bmpr1ba (122875895): bone morphogenetic protein receptor type-1B [K13578; EC 2.7.11.30]
- bmpr1bb (122865432): bone morphogenetic protein receptor, type IBb isoform X1 [K13578; EC 2.7.11.30]
- acvr1l (122862075): activin receptor type-1 isoform X1 [K04675; EC 2.7.11.30]
- 122885597: activin receptor type-1-like [K04675; EC 2.7.11.30]
- 122872292: bone morphogenetic protein receptor type-2-like [K04671; EC 2.7.11.30]
- 122885291: bone morphogenetic protein receptor type-2-like [K04671; EC 2.7.11.30]
- 122872371: activin receptor type-2A-like isoform X1 [K04670; EC 2.7.11.30]
- acvr2aa (122885386): activin receptor type-2A isoform X1 [K04670; EC 2.7.11.30]
- hjv (122881072): hemojuvelin [K23100]
- neo1a (122874905): neogenin 1a isoform X1 [K06766]
- tfr2 (122870110): LOW QUALITY PROTEIN: transferrin receptor protein 2 [K23910]
- tfr1a (122887581): transferrin receptor 1a isoform X1 [K06503]
- tfr1b (122866882): transferrin receptor 1b isoform X1 [K06503]
- rgmd (122877912): RGM domain family, member D [K23096]
- rgma (122874386): repulsive guidance molecule A [K23096]
- rgmb (122876432): RGM domain family member B [K06847]
- tgfbr1b (122866616): TGF-beta receptor type-1b isoform X1 [K04674; EC 2.7.11.30]
- 122864473: TGF-beta receptor type-2-like isoform X1 [K04388; EC 2.7.11.30]
- tgfbr2l (122885136): TGF-beta receptor type-2 [K04388; EC 2.7.11.30]
- tgfbr2b (122881213): TGF-beta receptor type-2 isoform X1 [K04388; EC 2.7.11.30]
- 122883790: epithelial membrane protein 3-like [K26257]
- emp3a (122886021): epithelial membrane protein 3 [K26257]
- lrrc32 (122887837): transforming growth factor beta activator LRRC32 isoform X1 [K26316]
- 122880493: transforming growth factor beta activator LRRC32-like [K26316]
- nrros (122866368): transforming growth factor beta activator LRRC33 isoform X1 [K26317]
- acvr1ba (122883463): activin A receptor type 1Ba [K13567; EC 2.7.11.30]
- 122867069: activin receptor type-1B-like [K13567; EC 2.7.11.30]
- acvr2ba (122866474): activin receptor type-2B isoform X1 [K13596; EC 2.7.11.30]
- 122887024: activin receptor type-2B-like [K13596; EC 2.7.11.30]
- 122885598: activin receptor type-1C [K13568; EC 2.7.11.30]
- bambia (122866891): BMP and activin membrane-bound inhibitor (Xenopus laevis) homolog a [K10162]
- smad1 (122873682): mothers against decapentaplegic homolog 1 [K04676]
- smad5 (122879846): mothers against decapentaplegic homolog 5 [K16790]
- smad9 (122888167): mothers against decapentaplegic homolog 9 [K16791]
- 122877070: mothers against decapentaplegic homolog 2 [K04500]
- smad3a (122862259): mothers against decapentaplegic homolog 3a isoform X1 [K23605]
- smad3b (122875137): mothers against decapentaplegic homolog 3b [K23605]
- 122876696: mothers against decapentaplegic homolog 4 [K04501]
- 122863799: mothers against decapentaplegic homolog 4 [K04501]
- smad4a (122865489): mothers against decapentaplegic homolog 4a [K04501]
- 122863684: mothers against decapentaplegic homolog 6-like [K04677]
- smad6b (122875136): mothers against decapentaplegic homolog 6b isoform X1 [K04677]
- smad7 (122865468): mothers against decapentaplegic homolog 7 [K19631]
- smurf2 (122869410): E3 ubiquitin-protein ligase SMURF2 [K04678; EC 2.3.2.26]
- 122873896: E3 ubiquitin-protein ligase SMURF2-like isoform X1 [K04678; EC 2.3.2.26]
- zfyve9b (122877480): zinc finger FYVE domain-containing protein 9 isoform X1 [K04679]
- zfyve16 (122865382): LOW QUALITY PROTEIN: zinc finger FYVE domain-containing protein 16 [K04679]
- zfyve9a (122887099): zinc finger FYVE domain-containing protein 9 isoform X1 [K04679]
- rbx1 (122868958): E3 ubiquitin-protein ligase RBX1 [K03868; EC 2.3.2.32]
- 122866431: cullin 1 [K03347]
- skp1 (122888513): S-phase kinase-associated protein 1 [K03094]
- mapk1 (122876093): mitogen-activated protein kinase 1 [K04371; EC 2.7.11.24]
- 122882438: rho-related GTP-binding protein RhoA-D [K04513]
- 122882439: rho-related GTP-binding protein RhoA-C-like [K04513]
- rhoab (122883454): rho-related GTP-binding protein RhoA-B [K04513]
- rhoaa (122883743): rho-related GTP-binding protein RhoA-A [K04513]
- 122884474: transforming protein RhoA [K04513]
- 122884762: rho-related GTP-binding protein RhoA-D-like [K04513]
- rock1 (122886396): rho-associated protein kinase 1 isoform X1 [K04514; EC 2.7.11.39]
- ppp2r1bb (122879564): serine/threonine-protein phosphatase 2A 65 kDa regulatory subunit A beta isoform [K03456]
- 122876785: serine/threonine-protein phosphatase 2A catalytic subunit beta isoform [K04382; EC 3.1.3.16]
- ppp2cab (122888512): serine/threonine-protein phosphatase 2A catalytic subunit alpha isoform [K04382; EC 3.1.3.16]
- 122879960: serine/threonine-protein phosphatase 2A catalytic subunit alpha isoform-like isoform X1 [K04382; EC 3.1.3.16]
- rps6kb1a (122888190): ribosomal protein S6 kinase beta-1 isoform X1 [K04688; EC 2.7.11.1]
- rps6kb1b (122878761): ribosomal protein S6 kinase beta-1 isoform X1 [K04688; EC 2.7.11.1]
- 122873242: ribosomal protein S6 kinase beta-2-like isoform X1 [K04688; EC 2.7.11.1]
- hamp (122881776): hepcidin-1 [K23106]
- 122881038: hepcidin-like [K23106]
- 122881039: hepcidin-like [K23106]
- id1 (122865104): DNA-binding protein inhibitor ID-1 [K04680]
- id2a (122861911): DNA-binding protein inhibitor ID-2a [K17693]
- 122862680: DNA-binding protein inhibitor ID-2-like [K17693]
- id3 (122861496): DNA-binding protein inhibitor ID-3 [K17694]
- id4 (122881536): DNA-binding protein inhibitor ID-4 [K17695]
- rbl1 (122869943): retinoblastoma-like protein 1 [K04681]
- 122880440: retinoblastoma-like protein 2 isoform X1 [K04681]
- e2f5 (122887627): transcription factor E2F5 isoform X1 [K04682]
- 122879475: transcription factor E2F4-like [K04682]
- e2f4 (122874765): transcription factor E2F4 isoform X1 [K04682]
- 122885407: transcription factor Dp-1-like [K04683]
- 122868808: LOW QUALITY PROTEIN: CREB-binding protein-like [K04498; EC 2.3.1.48]
- ep300b (122869593): LOW QUALITY PROTEIN: histone acetyltransferase p300 [K04498; EC 2.3.1.48]
- crebbpa (122873931): CREB-binding protein isoform X1 [K04498; EC 2.3.1.48]
- ep300a (122867407): histone acetyltransferase p300 isoform X1 [K04498; EC 2.3.1.48]
- sp1 (122863200): transcription factor Sp1 isoform X1 [K04684]
- skila (122887612): ski-like protein [K18499]
- skib (122863611): v-ski avian sarcoma viral oncogene homolog b [K26503]
- skia (122882836): v-ski avian sarcoma viral oncogene homolog a [K26503]
- sin3aa (122874248): SIN3 transcription regulator family member Aa isoform X1 [K11644]
- 122874799: paired amphipathic helix protein Sin3a-like isoform X1 [K11644]
- 122862440: probable histone deacetylase 1-B isoform X1 [K06067; EC 3.5.1.98]
- 122862912: histone deacetylase 2 [K06067; EC 3.5.1.98]
- 122865060: probable histone deacetylase 1-B [K06067; EC 3.5.1.98]
- ncor1 (122888109): nuclear receptor corepressor 1 isoform X1 [K04650]
- tgif1 (122866758): homeobox protein TGIF1 [K19383]
- myca (122866331): transcriptional regulator Myc-A isoform X1 [K04377]
- 122886971: transcriptional regulator Myc-2-like isoform X1 [K04377]
- cdkn2 (122872953): cyclin-dependent kinase 4 inhibitor B [K04685]
- pitx2 (122880519): pituitary homeobox 2 isoform X1 [K04686]

Compounds on the reference map, across all species
Fe3+

Related pathways
- MAPK signaling pathway; Cell cycle; Ubiquitin mediated proteolysis; Apoptosis
